Cobalamin transport and metabolism - Lysinibacillus fusiformis
KEGG pathway lfu04980
Organism: Lysinibacillus fusiformis (Prokaryotes > Bacteria > Bacilli > Lysinibacillus)
The steps and any description are KEGG's general ones. This genome's genes are matched to them by orthology.
Class: Organismal Systems > Digestive system

[Interactions and regulation (reference wiring, genes placed by orthology)]
  HR49_02210 [MMAB]/HR49_21175 [MMAB] activates Cob(II)alamin by binding.
  Cobamide coenzyme activates HR49_09020 [MUT]/HR49_09025 [MUT].
  Cobamide coenzyme binds HR49_09030 [MMAA].
  HR49_09030 [MMAA] binds HR49_09020 [MUT]/HR49_09025 [MUT].

[Genes]
  HR49_02210: hypothetical protein [K00798; EC 2.5.1.17]
  HR49_21175: ATP:cob(I)alamin adenosyltransferase [K00798; EC 2.5.1.17]
  HR49_09030: transporter [K07588; EC 3.6.5.-]
  HR49_09020: methylmalonyl-CoA mutase [K01847; EC 5.4.99.2]
  HR49_09025: methylmalonyl-CoA mutase [K01847; EC 5.4.99.2]
  HR49_03115: methionine synthase [K00548; EC 2.1.1.13]
